Organism: Arabidopsis halleri
Source: AhalleriCyc enzyme list, placed on PMN pathways by enzyme name (computationally predicted pathway/genome database)

Steps:
1. geranylgeranyl diphosphate + H2O => (E,E)-geranyllinalool + diphosphate (EC 4.2.3.144)
   enzyme: (E,E)-geranyllinalool synthase, encoded by Ah2G05260, Ah2G05270
2. H+ + (E,E)-geranyllinalool + NADPH + dioxygen => 4,8,12-trimethyl-1,3,7,11-tridecatetraene + but-1-en-3-one + NADP+ + 2 H2O (EC 1.14.14.58)
   enzyme: TMTT synthase, encoded by Ah3G31220, Ah3G31340

Genes (4): Ah2G05260, Ah2G05270, Ah3G31220, Ah3G31340

The pathway described above is: (E,E)-4,8,12-trimethyltrideca-1,3,7,11-tetraene biosynthesis

Identifier: PWY-6668
Synonyms: TMTT biosynthesis
Pathway class: Terpenoid Biosynthesis
Evidence in the reference record: experimental
References: PMID 16786318, 18398052, 10952311

Summary (from the reference record of this pathway):
General Background 4,8,12-trimethyl-1,3,7,11-tridecatetraene (TMTT) is a volatile homoterpene implicated in attracting pollinators or defending against heribivores in many plant species including Phaseolus lunatus (lima bean), Arabidopsis thaliana col, and Solanum lycopersicum (tomato) [PMID 18842097, 21088219, 10952311, 16786318, 11710601]. In some cases, this volatile compound can participate in tritrophic interactions. For example, in Arabidopsis thaliana col leaf damage by the specialist herbivore pest Pieris rapae can lead to TMTT production which then attracts the parasitoid wasp Cotesia rubecula to feed on P. rapae larvae and to reduce herbivore-induced damage [PMID 11710601]. About This Pathway The GGPP isoprenoid precursor to this pathway is first acted on by a terpene synthase to form (E,E)-geranyllinalool. TMTT is synthesized next through the activity of a cytochrome p450 monooxygenase, but, the exact mechanism of enzyme action is still being investigated. For instance, it is possible that CYP82G1, a p450 enzyme from Arabidopsis, may promote the direct transformation of (E,E)-geranyllinalool to TMTT with the concomittant release of but-1-en-3-one as depicted in this pathway diagram. However, this reaction is labeled a "hypothetical" because the formation of but-1-en-3-one has not been detected in yeast overexpressing CYP82G1. It is also possible that a two-step conversion may occur that includes the formation of intermediate C-18 compound (E,E)-farnesylacetone, but this intermediate has also not been observed in yeast studies using CYP82G1 nor did it act as a good substrate for that enzyme [PMID 21088219]. However, (E,E)-farnesylacetone has been detected to exist in numerous plant species such as Commiphora parvifolia and Salvia hierosolymitana [PMID 20335939, 19935471]. Several researchers have examined this (E,E)-geranyllinalool to TMTT chemical conversion in different plants (see refs in [PMID 21088219]), but further work will be required to clarify the exact manner in which the final step of this pathway is executed. Several lines of evidence suggest that multiple layers of regulation contribute to the control of CYP82G1 and the biosynthesis of TMTT. For example, GES and CYP82G1 both have increased transcript levels in response to treatment with a fungal peptide elicitor [PMID 21088219]. Also, interestingly, mutants that lack CYP82G1 fail to make TMTT but do not accumulate its precursor (E,E)-geranyllinalool suggesting that some sort of feedback inhibition may control the flux into this pathway [PMID 21088219]. In addition, TMTT production depends, in an unknown way, on the jasmonate-signalling associated F-box protein COI1 [PMID 21088219].
